Organism: Streptomyces harbinensis. Proteins placed by automatic annotation (unreviewed entries).

Sub-pathway: sulfite from sulfate
Step 1 of 3: sulfate adenylyltransferase (EC 2.7.7.4). Genes: cysD (SAMN05444716_101675, A0A1I6PRG4)
  sulfate + ATP + H(+) = adenosine 5'-phosphosulfate + diphosphate [RHEA:18133]
Step 2 of 3: adenylyl-sulfate kinase (EC 2.7.1.25). Genes: cysC (SAMN05444716_101674, A0A1I6PR69)
  adenosine 5'-phosphosulfate + ATP = 3'-phosphoadenylyl sulfate + ADP + H(+) [RHEA:24152]

Pathway: hydrogen sulfide biosynthesis (sulfur metabolism) in Streptomyces harbinensis.
